Benzoate degradation - Runella slithyformis
KEGG pathway rsi00362
Organism: Runella slithyformis (Prokaryotes > Bacteria > Bacteroidota > Runella)
Projected from a reference pathway through KEGG orthologs, so not all of it need apply to this organism.
Class: Metabolism > Xenobiotics biodegradation and metabolism

Reactions:
* 2-Oxo-2,3-dihydrofuran-5-acetate => 3-Oxoadipate. 2-Oxo-2,3-dihydrofuran-5-acetate + H2O <=> 3-Oxoadipate (R02991, EC 3.1.1.24). Catalysed by 3-oxoadipate enol-lactonase / 4-carboxymuconolactone decarboxylase: Runsl_0527.
* Cyclohexane-1-carboxylate => trans-4-Hydroxycyclohexanecarboxylate. Cyclohexane-1-carboxylate + 2 Reduced ferredoxin + Oxygen + 2 H+ <=> trans-4-Hydroxycyclohexanecarboxylate + 2 Oxidized ferredoxin + H2O (R13327, EC 1.14.15.40). Catalysed by 3-phenylpropionate/trans-cinnamate dioxygenase ferredoxin reductase component: Runsl_0438; ferredoxin, 2Fe-2S: Runsl_0439.
* 3-Oxoadipyl-CoA => Succinyl-CoA + Acetyl-CoA. Succinyl-CoA + Acetyl-CoA <=> CoA + 3-Oxoadipyl-CoA (R00829, EC 2.3.1.16, 2.3.1.174). Catalysed by acetyl-CoA acyltransferase: Runsl_0602; 3-oxoadipyl-CoA thiolase: Runsl_0521.
* 3,4-Dihydroxybenzoate => 3-Carboxy-cis,cis-muconate. 3,4-Dihydroxybenzoate + Oxygen <=> 3-Carboxy-cis,cis-muconate (R01631, EC 1.13.11.3). Catalysed by protocatechuate 3,4-dioxygenase, alpha subunit: Runsl_0529; protocatechuate 3,4-dioxygenase, beta subunit: Runsl_0530, Runsl_3166.
* 3-Carboxy-cis,cis-muconate => 2-Carboxy-2,5-dihydro-5-oxofuran-2-acetate. 2-Carboxy-2,5-dihydro-5-oxofuran-2-acetate <=> 3-Carboxy-cis,cis-muconate (R03307, EC 5.5.1.2). Catalysed by 3-carboxy-cis,cis-muconate cycloisomerase: Runsl_0528.
* 2-Carboxy-2,5-dihydro-5-oxofuran-2-acetate <=> 2-Oxo-2,3-dihydrofuran-5-acetate. 2-Carboxy-2,5-dihydro-5-oxofuran-2-acetate <=> 2-Oxo-2,3-dihydrofuran-5-acetate + CO2 (R03470, EC 4.1.1.44). Catalysed by 3-oxoadipate enol-lactonase / 4-carboxymuconolactone decarboxylase: Runsl_0527.
* Parapyruvate => Pyruvate. Parapyruvate <=> 2 Pyruvate (R00008, EC 4.1.3.17). Catalysed by 4-hydroxy-4-methyl-2-oxoglutarate aldolase: Runsl_1545.
* 4-Hydroxybenzoate <=> 3,4-Dihydroxybenzoate. 4-Hydroxybenzoate + Oxygen + NADPH + H+ <=> 3,4-Dihydroxybenzoate + NADP+ + H2O (R01298, EC 1.14.13.2). Catalysed by p-hydroxybenzoate 3-monooxygenase: Runsl_0526.
* 3-Hydroxypimeloyl-CoA => 3-Oxopimeloyl-CoA. 3-Hydroxypimeloyl-CoA + NAD+ <=> 3-Oxopimeloyl-CoA + NADH + H+ (R05305, EC 1.1.1.35). Catalysed by 3-hydroxyacyl-CoA dehydrogenase / enoyl-CoA hydratase / 3-hydroxybutyryl-CoA epimerase: Runsl_5517; 3-hydroxyacyl-CoA dehydrogenase: Runsl_1746.
* 3-Oxopimeloyl-CoA => Glutaryl-CoA. 3-Oxopimeloyl-CoA + CoA <=> Glutaryl-CoA + Acetyl-CoA (R05586, EC 2.3.1.16). Catalysed by acetyl-CoA acyltransferase: Runsl_0602.
* Glutaryl-CoA => Crotonoyl-CoA. Glutaryl-CoA + Electron-transferring flavoprotein <=> Crotonoyl-CoA + Reduced electron-transferring flavoprotein + CO2 (R02488, EC 1.3.8.6). Catalysed by glutaryl-CoA dehydrogenase: Runsl_4530.
* Crotonoyl-CoA => (S)-3-Hydroxybutanoyl-CoA. (S)-3-Hydroxybutanoyl-CoA <=> Crotonoyl-CoA + H2O (R03026, EC 4.2.1.17). Catalysed by 3-hydroxyacyl-CoA dehydrogenase / enoyl-CoA hydratase / 3-hydroxybutyryl-CoA epimerase: Runsl_5517.
* (S)-3-Hydroxybutanoyl-CoA => Acetoacetyl-CoA. (S)-3-Hydroxybutanoyl-CoA + NADP+ <=> Acetoacetyl-CoA + NADPH + H+ (R01976, EC 1.1.1.157). Catalysed by 3-hydroxybutyryl-CoA dehydrogenase: Runsl_5094.
* Acetoacetyl-CoA => Acetyl-CoA. 2 Acetyl-CoA <=> CoA + Acetoacetyl-CoA (R00238, EC 2.3.1.16, 2.3.1.9). Catalysed by acetyl-CoA C-acetyltransferase: Runsl_1649, Runsl_5518; acetyl-CoA acyltransferase: Runsl_0602.
* (1E)-4-Oxobut-1-ene-1,2,4-tricarboxylate => 4-Carboxy-4-hydroxy-2-oxoadipate. 4-Carboxy-4-hydroxy-2-oxoadipate <=> (1E)-4-Oxobut-1-ene-1,2,4-tricarboxylate + H2O (R04478, EC 4.2.1.83). Catalysed by 4-oxalomesaconate hydratase: Runsl_1546.
* 4-Carboxy-4-hydroxy-2-oxoadipate <=> Oxaloacetate + Pyruvate (R00350, EC 4.1.3.17). Catalysed by 4-hydroxy-4-methyl-2-oxoglutarate aldolase: Runsl_1545.
* (1E)-4-Oxobut-1-ene-1,2,4-tricarboxylate <=> (1E,3E)-4-Hydroxybuta-1,3-diene-1,2,4-tricarboxylate (R07839, EC 5.3.2.8). Catalysed by 4-oxalomesaconate tautomerase: Runsl_1543.

Compounds on the reference map, across all species:
Pyruvate; Acetyl-CoA; Oxaloacetate; Acetaldehyde; Catechol; Succinyl-CoA; Phenol; 4-Hydroxybenzoate; Benzoate; 2,3-Dihydroxybenzoate; 3,4-Dihydroxybenzoate; Acetoacetyl-CoA; Benzoyl-CoA; Glutaryl-CoA; Hydroquinone; 3-Hydroxybenzoate; 2-Hydroxy-2,4-pentadienoate; 2,5-Dihydroxybenzoate; 2-Hydroxymuconate semialdehyde; 3-Oxoadipate; Crotonoyl-CoA; Pimeloyl-CoA; (S)-3-Hydroxybutanoyl-CoA; 3-Carboxy-cis,cis-muconate; 2-Carboxy-2,5-dihydro-5-oxofuran-2-acetate; Benzene; Resorcinol; 2-Maleylacetate; 3-Oxoadipyl-CoA; Glutaconyl-1-CoA; cis,cis-Muconate; 2-Hydroxymuconate; 4-Methoxybenzoate; Benzene-1,2,4-triol; 4-Hydroxybenzoyl-CoA; gamma-Oxalocrotonate; 2-Oxo-2,3-dihydrofuran-5-acetate; 4-Hydroxy-2-oxopentanoate; 2-Pyrone-4,6-dicarboxylate; 3-Hydroxy-cis,cis-muconate; 4-Oxocyclohexanecarboxylate; cis-1,2-Dihydrobenzene-1,2-diol; 4-Carboxy-4-hydroxy-2-oxoadipate; (1E,3E)-4-Hydroxybuta-1,3-diene-1,2,4-tricarboxylate; trans-4-Hydroxycyclohexanecarboxylate; (1E)-4-Oxobut-1-ene-1,2,4-tricarboxylate; 3-Carboxy-2-hydroxymuconate semialdehyde; 4-Carboxy-2-hydroxymuconate semialdehyde; 3-Carboxy-2,5-dihydro-5-oxofuran-2-acetate; 2-Hydroxy-2-hydropyrone-4,6-dicarboxylate; Parapyruvate; 4-Methylene-2-oxoglutarate; (1R,6S)-1,6-Dihydroxycyclohexa-2,4-diene-1-carboxylate; Cyclohexa-1,5-diene-1-carbonyl-CoA; 2-Aminobenzenesulfonate; 3-Sulfocatechol; 3-Hydroxypimeloyl-CoA; 3-Oxopimeloyl-CoA; 6-Carboxyhex-2-enoyl-CoA; 6-Hydroxycyclohex-1-ene-1-carbonyl-CoA; Cyclohexa-2,5-diene-1-carbonyl-CoA; Cyclohexa-1,4-diene-1-carbonyl-CoA; Cyclohex-1-ene-1-carbonyl-CoA; 2-Hydroxycyclohexane-1-carbonyl-CoA; 2-Oxocyclohexane-1-carbonyl-CoA; 6-Oxocyclohex-1-ene-1-carbonyl-CoA; Cyclohexane-1-carboxylate; Cyclohexane-1-carbonyl-CoA; 5-Carboxy-2-pentenoyl-CoA; (S)-5-Oxo-2,5-dihydrofuran-2-acetate; 3,4-Didehydroadipyl-CoA; 3,4-Didehydroadipyl-CoA semialdehyde; 2,3-Epoxy-2,3-dihydrobenzoyl-CoA; 2,6-Dihydroxybenzoate; cis-4-Hydroxycyclohexane-1-carboxylate; 4-Oxocyclohex-2-ene-1-carboxylate; 4-Oxocyclohex-2,5-dienecarboxylate

Related pathways:
* Glycolysis / Gluconeogenesis; Citrate cycle (TCA cycle); Tyrosine metabolism; Phenylalanine metabolism; Chlorocyclohexane and chlorobenzene degradation; Folate biosynthesis
